ecModel (Yeast-Species-GEMs, ec_Lachancea_thermotolerans_GEM): Oxidative phosphorylation
Organism: Lachancea thermotolerans
18 reactions and 56 genes.

- ATP [cytoplasm] + H2O [cytoplasm] => ADP [cytoplasm] + H+ [extracellular] + phosphate [cytoplasm]. ATPase, cytosolic (EC 3.6.1.5, 3.6.3.6), encoded by C5DJ36_LACTC.
- diphosphate + H2O => H+ + 2 phosphate in the cytoplasm. inorganic diphosphatase (EC 3.6.1.1), encoded by C5DNE5_LACTC.
- diphosphate + H2O => H+ + 2 phosphate in the mitochondrion. inorganic diphosphatase (EC 3.6.1.1), encoded by C5DDW4_LACTC.
- ATP [cytoplasm] + H+ [cytoplasm] + H2O [cytoplasm] => ADP [cytoplasm] + 2 H+ [Golgi] + phosphate [cytoplasm]. V-ATPase, Golgi (EC 3.1.-.-, 3.6.3.14), encoded by (C5DLB0_LACTC and C5E261_LACTC and C5E3L3_LACTC and C5DLU1_LACTC and C5E2Y9_LACTC and C5DDJ0_LACTC and C5DFN7_LACTC and C5DCM3_LACTC and C5DG29_LACTC and C5E294_LACTC and C5DKV2_LACTC) or (C5DLB0_LACTC and C5E261_LACTC and C5E3L3_LACTC and C5DLU1_LACTC and C5E2Y9_LACTC and C5DDJ0_LACTC and C5DFN7_LACTC and C5DF49_LACTC and C5DG29_LACTC and C5E294_LACTC and C5DKV2_LACTC).
- ATP [cytoplasm] + H+ [cytoplasm] + H2O [cytoplasm] => ADP [cytoplasm] + 2 H+ [vacuole] + phosphate [cytoplasm]. V-ATPase, vacuole (EC 3.1.-.-, 3.6.3.14), encoded by (C5DLB0_LACTC and C5E261_LACTC and C5E3L3_LACTC and C5DLU1_LACTC and C5E2Y9_LACTC and C5DDJ0_LACTC and C5DFN7_LACTC and C5DCM3_LACTC and C5DG29_LACTC and C5E294_LACTC and C5DKV2_LACTC) or (C5DLB0_LACTC and C5E261_LACTC and C5E3L3_LACTC and C5DLU1_LACTC and C5E2Y9_LACTC and C5DDJ0_LACTC and C5DFN7_LACTC and C5DF49_LACTC and C5DG29_LACTC and C5E294_LACTC and C5DKV2_LACTC).
- ADP [mitochondrion] + 3 H+ [cytoplasm] + phosphate [mitochondrion] => pmet_r_0226 [mitochondrion]. ATP synthase (arm), encoded by (C5DE23_LACTC and C5DEC9_LACTC and C5DNF9_LACTC and C5DM53_LACTC and C5DHF7_LACTC and C5DJD9_LACTC and C5DJQ5_LACTC and C5DDG4_LACTC and C5DN78_LACTC and C5DFU2_LACTC and C5DII2_LACTC) or (C5DE23_LACTC and C5DEC9_LACTC and C5DNF9_LACTC and C5DM53_LACTC and C5DJD9_LACTC and C5DJQ5_LACTC and C5DDG4_LACTC and C5DN78_LACTC and C5DFU2_LACTC and C5DII2_LACTC and C5E2X8_LACTC) or (C5DE23_LACTC and C5DEC9_LACTC and C5DNF9_LACTC and C5DM53_LACTC and C5DHF7_LACTC and C5DJD9_LACTC and C5DKF4_LACTC and C5DJQ5_LACTC and C5DDG4_LACTC and C5DN78_LACTC and C5DFE4_LACTC and C5DFU2_LACTC and C5DJU5_LACTC and C5DND0_LACTC and C5DII2_LACTC).
- pmet_r_0226 [mitochondrion] + 2.8842e-07 prot_C5DDG4 [cytoplasm] + 2.8842e-07 prot_C5DE23 [cytoplasm] + 2.8842e-07 prot_C5DEC9 [cytoplasm] + 2.8842e-07 prot_C5DFU2 [cytoplasm] + 2.8842e-07 prot_C5DHF7 [cytoplasm] + 2.8842e-07 prot_C5DII2 [cytoplasm] + 2.8842e-07 prot_C5DJD9 [cytoplasm] + 2.8842e-07 prot_C5DJQ5 [cytoplasm] + 2.8842e-07 prot_C5DM53 [cytoplasm] + 2.8842e-07 prot_C5DN78 [cytoplasm] + 2.8842e-07 prot_C5DNF9 [cytoplasm] => ATP [mitochondrion] + 2 H+ [mitochondrion] + H2O [mitochondrion]. ATP synthase (No1), encoded by C5DE23_LACTC and C5DEC9_LACTC and C5DNF9_LACTC and C5DM53_LACTC and C5DHF7_LACTC and C5DJD9_LACTC and C5DJQ5_LACTC and C5DDG4_LACTC and C5DN78_LACTC and C5DFU2_LACTC and C5DII2_LACTC.
- pmet_r_0226 [mitochondrion] + 2.8842e-07 prot_C5DDG4 [cytoplasm] + 2.8842e-07 prot_C5DE23 [cytoplasm] + 2.8842e-07 prot_C5DEC9 [cytoplasm] + 2.8842e-07 prot_C5DFU2 [cytoplasm] + 2.8842e-07 prot_C5DII2 [cytoplasm] + 2.8842e-07 prot_C5DJD9 [cytoplasm] + 2.8842e-07 prot_C5DJQ5 [cytoplasm] + 2.8842e-07 prot_C5DM53 [cytoplasm] + 2.8842e-07 prot_C5DN78 [cytoplasm] + 2.8842e-07 prot_C5DNF9 [cytoplasm] + 2.8842e-07 prot_C5E2X8 [cytoplasm] => ATP [mitochondrion] + 2 H+ [mitochondrion] + H2O [mitochondrion]. ATP synthase (No2), encoded by C5DE23_LACTC and C5DEC9_LACTC and C5DNF9_LACTC and C5DM53_LACTC and C5DJD9_LACTC and C5DJQ5_LACTC and C5DDG4_LACTC and C5DN78_LACTC and C5DFU2_LACTC and C5DII2_LACTC and C5E2X8_LACTC.
- pmet_r_0226 [mitochondrion] + 2.8842e-07 prot_C5DDG4 [cytoplasm] + 2.8842e-07 prot_C5DE23 [cytoplasm] + 2.8842e-07 prot_C5DEC9 [cytoplasm] + 2.8842e-07 prot_C5DFU2 [cytoplasm] + 2.8842e-07 prot_C5DHF7 [cytoplasm] + 2.8842e-07 prot_C5DII2 [cytoplasm] + 2.8842e-07 prot_C5DJD9 [cytoplasm] + 2.8842e-07 prot_C5DJQ5 [cytoplasm] + 2.8842e-07 prot_C5DM53 [cytoplasm] + 2.8842e-07 prot_C5DN78 [cytoplasm] + 2.8842e-07 prot_C5DNF9 [cytoplasm] + 2.8842e-07 prot_C5DFE4 [cytoplasm] + 2.8842e-07 prot_C5DJU5 [cytoplasm] + 2.8842e-07 prot_C5DKF4 [cytoplasm] + 2.8842e-07 prot_C5DND0 [cytoplasm] => ATP [mitochondrion] + 2 H+ [mitochondrion] + H2O [mitochondrion]. ATP synthase (No3), encoded by C5DE23_LACTC and C5DEC9_LACTC and C5DNF9_LACTC and C5DM53_LACTC and C5DHF7_LACTC and C5DJD9_LACTC and C5DKF4_LACTC and C5DJQ5_LACTC and C5DDG4_LACTC and C5DN78_LACTC and C5DFE4_LACTC and C5DFU2_LACTC and C5DJU5_LACTC and C5DND0_LACTC and C5DII2_LACTC.
- farnesyl diphosphate [mitochondrion] + ferroheme b [mitochondrion] + H2O [mitochondrion] + 8.4175e-05 prot_C5DF41 [cytoplasm] => diphosphate [mitochondrion] + heme o [mitochondrion]. Heme O synthase (No1), encoded by C5DF41_LACTC.
- ferrocytochrome c + 1.266 H+ + 0.25 oxygen => pmet_r_0438 in the mitochondrion. ferrocytochrome-c:oxygen oxidoreductase (arm), encoded by (C5DFE8_LACTC and C5DDS3_LACTC and C5DHR7_LACTC and C5DM87_LACTC and C5DI34_LACTC and C5DFE7_LACTC and C5DDX9_LACTC) or (C5DFE8_LACTC and C5DDS3_LACTC and C5DHR7_LACTC and C5DM87_LACTC and C5DI33_LACTC and C5DFE7_LACTC and C5DDX9_LACTC) or (C5DC28_LACTC and C5DFE8_LACTC and C5DI84_LACTC and C5DF98_LACTC and C5DCR2_LACTC and C5DEW9_LACTC) or (C5DCH8_LACTC and C5DFE8_LACTC and C5DI84_LACTC and C5DF98_LACTC and C5DCR2_LACTC and C5DEW9_LACTC).
- 2.3148e-05 prot_C5DDS3 [cytoplasm] + pmet_r_0438 [mitochondrion] + 2.3148e-05 prot_C5DDX9 [cytoplasm] + 2.3148e-05 prot_C5DFE7 [cytoplasm] + 2.3148e-05 prot_C5DFE8 [cytoplasm] + 2.3148e-05 prot_C5DHR7 [cytoplasm] + 2.3148e-05 prot_C5DI34 [cytoplasm] + 2.3148e-05 prot_C5DM87 [cytoplasm] => ferricytochrome c [mitochondrion] + 0.633 H+ [cytoplasm] + 0.5 H2O [mitochondrion]. ferrocytochrome-c:oxygen oxidoreductase (No1), encoded by C5DFE8_LACTC and C5DDS3_LACTC and C5DHR7_LACTC and C5DM87_LACTC and C5DI34_LACTC and C5DFE7_LACTC and C5DDX9_LACTC.
- 2 ferricytochrome c [mitochondrion] + 1.266 H+ [mitochondrion] + ubiquinol-6 [mitochondrion] + 2.6838e-06 prot_C5DDS3 [cytoplasm] + 2.6838e-06 prot_C5DB89 [cytoplasm] + 2.6838e-06 prot_C5DGM4 [cytoplasm] + 2.6838e-06 prot_C5DH67 [cytoplasm] + 2.6838e-06 prot_C5DJM3 [cytoplasm] + 2.6838e-06 prot_C5DK04 [cytoplasm] + 2.6838e-06 prot_C5E3K6 [cytoplasm] => 2 ferrocytochrome c [mitochondrion] + 2.532 H+ [cytoplasm] + ubiquinone-6 [mitochondrion]. ubiquinol:ferricytochrome c reductase (No1), encoded by C5DH67_LACTC and C5DK04_LACTC and C5E3K6_LACTC and C5DDS3_LACTC and C5DGM4_LACTC and C5DJM3_LACTC and C5DB89_LACTC.
- 2.3148e-05 prot_C5DDS3 [cytoplasm] + pmet_r_0438 [mitochondrion] + 2.3148e-05 prot_C5DDX9 [cytoplasm] + 2.3148e-05 prot_C5DFE7 [cytoplasm] + 2.3148e-05 prot_C5DFE8 [cytoplasm] + 2.3148e-05 prot_C5DHR7 [cytoplasm] + 2.3148e-05 prot_C5DM87 [cytoplasm] + 2.3148e-05 prot_C5DI33 [cytoplasm] => ferricytochrome c [mitochondrion] + 0.633 H+ [cytoplasm] + 0.5 H2O [mitochondrion]. ferrocytochrome-c:oxygen oxidoreductase (No2), encoded by C5DFE8_LACTC and C5DDS3_LACTC and C5DHR7_LACTC and C5DM87_LACTC and C5DI33_LACTC and C5DFE7_LACTC and C5DDX9_LACTC.
- pmet_r_0438 [mitochondrion] + 2.3148e-05 prot_C5DFE8 [cytoplasm] + 2.3148e-05 prot_C5DC28 [cytoplasm] + 2.3148e-05 prot_C5DCR2 [cytoplasm] + 2.3148e-05 prot_C5DEW9 [cytoplasm] + 2.3148e-05 prot_C5DF98 [cytoplasm] + 2.3148e-05 prot_C5DI84 [cytoplasm] => ferricytochrome c [mitochondrion] + 0.633 H+ [cytoplasm] + 0.5 H2O [mitochondrion]. ferrocytochrome-c:oxygen oxidoreductase (No3), encoded by C5DC28_LACTC and C5DFE8_LACTC and C5DI84_LACTC and C5DF98_LACTC and C5DCR2_LACTC and C5DEW9_LACTC.
- pmet_r_0438 [mitochondrion] + 2.3148e-05 prot_C5DFE8 [cytoplasm] + 2.3148e-05 prot_C5DCR2 [cytoplasm] + 2.3148e-05 prot_C5DEW9 [cytoplasm] + 2.3148e-05 prot_C5DF98 [cytoplasm] + 2.3148e-05 prot_C5DI84 [cytoplasm] + 2.3148e-05 prot_C5DCH8 [cytoplasm] => ferricytochrome c [mitochondrion] + 0.633 H+ [cytoplasm] + 0.5 H2O [mitochondrion]. ferrocytochrome-c:oxygen oxidoreductase (No4), encoded by C5DCH8_LACTC and C5DFE8_LACTC and C5DI84_LACTC and C5DF98_LACTC and C5DCR2_LACTC and C5DEW9_LACTC.
- succinate [mitochondrion] + ubiquinone-6 [mitochondrion] + 1.6633e-06 prot_C5DGD0 [cytoplasm] + 1.6633e-06 prot_C5DHN3 [cytoplasm] + 1.6633e-06 prot_C5DL04 [cytoplasm] + 1.6633e-06 prot_C5DMB5 [cytoplasm] => fumarate [mitochondrion] + ubiquinol-6 [mitochondrion]. succinate dehydrogenase (ubiquinone-6) (No1), encoded by C5DL04_LACTC and C5DMB5_LACTC and C5DGD0_LACTC and C5DHN3_LACTC.
- fumarate [mitochondrion] + ubiquinol-6 [mitochondrion] + 4.6296e-06 prot_C5DGD0 [cytoplasm] + 4.6296e-06 prot_C5DHN3 [cytoplasm] + 4.6296e-06 prot_C5DL04 [cytoplasm] + 4.6296e-06 prot_C5DMB5 [cytoplasm] => succinate [mitochondrion] + ubiquinone-6 [mitochondrion]. succinate dehydrogenase (ubiquinone-6) (reversible) (No1), encoded by C5DL04_LACTC and C5DMB5_LACTC and C5DGD0_LACTC and C5DHN3_LACTC.

Genes: C5DJ36_LACTC, C5DNE5_LACTC, C5DDW4_LACTC, C5DLB0_LACTC, C5E261_LACTC, C5E3L3_LACTC, C5DLU1_LACTC, C5E2Y9_LACTC, C5DDJ0_LACTC, C5DFN7_LACTC, C5DCM3_LACTC, C5DG29_LACTC, C5E294_LACTC, C5DKV2_LACTC, C5DF49_LACTC, C5DE23_LACTC, C5DEC9_LACTC, C5DNF9_LACTC, C5DM53_LACTC, C5DHF7_LACTC, C5DJD9_LACTC, C5DJQ5_LACTC, C5DDG4_LACTC, C5DN78_LACTC, C5DFU2_LACTC, C5DII2_LACTC, C5E2X8_LACTC, C5DKF4_LACTC, C5DFE4_LACTC, C5DJU5_LACTC, C5DND0_LACTC, C5DFE8_LACTC, C5DDS3_LACTC, C5DHR7_LACTC, C5DM87_LACTC, C5DI34_LACTC, C5DFE7_LACTC, C5DDX9_LACTC, C5DI33_LACTC, C5DC28_LACTC, C5DI84_LACTC, C5DF98_LACTC, C5DCR2_LACTC, C5DEW9_LACTC, C5DCH8_LACTC, C5DH67_LACTC, C5DK04_LACTC, C5E3K6_LACTC, C5DGM4_LACTC, C5DJM3_LACTC, C5DB89_LACTC, C5DF41_LACTC, C5DL04_LACTC, C5DMB5_LACTC, C5DGD0_LACTC, C5DHN3_LACTC